A KEGG organism pathway
Organism: Rickettsia japonica (Prokaryotes > Bacteria > Alphaproteobacteria > Rickettsia)
Projected from a reference pathway through KEGG orthologs, so not all of it need apply to this organism.

Reactions:
D-Mannose 6-phosphate <=> D-Mannose 1-phosphate (R01818, EC 5.4.2.8). Catalysed by phosphomannomutase: exoC (RJP_0501).
D-Allose 6-phosphate <=> D-Allulose 6-phosphate (R09030, EC 5.3.1.6). Catalysed by ribose 5-phosphate isomerase B: lacA (RJP_0319).

This pathway is Fructose and mannose metabolism - Rickettsia japonica.
KEGG pathway rja00051
Class: Metabolism > Carbohydrate metabolism
